Carbon fixation in photosynthetic organisms - Burkholderia savannae
KEGG pathway bsav00710
Organism: Burkholderia savannae (Prokaryotes > Bacteria > Betaproteobacteria > Burkholderia)
Derived from the reference map by orthology, which does not show that the pathway is active here.
Class: Metabolism > Energy metabolism

[CAM (Crassulacean acid metabolism), dark (module M00168, complete in this genome)]
Step 1: Phosphoenolpyruvate + CO2 => Oxaloacetate. Orthophosphate + Oxaloacetate <=> H2O + Phosphoenolpyruvate + CO2 (R00345, EC 4.1.1.31). Catalysed by phosphoenolpyruvate carboxylase: WS86_13945.
Step 2: Oxaloacetate => (S)-Malate. (S)-Malate + NAD+ <=> Oxaloacetate + NADH + H+ (R00342, EC 1.1.1.37). Catalysed by malate dehydrogenase: WS86_27510.

[Reductive pentose phosphate cycle (Calvin cycle) (module M00165, partly present)]
Step 1: CO2 + D-Ribulose 1,5-bisphosphate => 3-Phospho-D-glycerate. Reaction R00024. No gene is listed for this step.
Step 2: 3-Phospho-D-glycerate => 3-Phospho-D-glyceroyl phosphate. ATP + 3-Phospho-D-glycerate <=> ADP + 3-Phospho-D-glyceroyl phosphate (R01512, EC 2.7.2.3). Catalysed by phosphoglycerate kinase: WS86_14995.
Step 3: 3-Phospho-D-glyceroyl phosphate => D-Glyceraldehyde 3-phosphate. D-Glyceraldehyde 3-phosphate + Orthophosphate + NAD+ <=> 3-Phospho-D-glyceroyl phosphate + NADH + H+ (R01061, EC 1.2.1.12). Catalysed by glyceraldehyde 3-phosphate dehydrogenase (phosphorylating): gapA (WS86_03475).
Step 4: D-Glyceraldehyde 3-phosphate <=> Glycerone phosphate (R01015, EC 5.3.1.1). Catalysed by triosephosphate isomerase (TIM): WS86_12770.
Step 5: D-Glyceraldehyde 3-phosphate + Glycerone phosphate => D-Fructose 1,6-bisphosphate. D-Fructose 1,6-bisphosphate <=> Glycerone phosphate + D-Glyceraldehyde 3-phosphate (R01068, EC 4.1.2.13). Catalysed by fructose-bisphosphate aldolase, class II: WS86_14985.
Step 6: D-Fructose 1,6-bisphosphate => D-Fructose 6-phosphate. D-Fructose 1,6-bisphosphate + H2O <=> D-Fructose 6-phosphate + Orthophosphate (R00762, EC 3.1.3.11). Catalysed by fructose-1,6-bisphosphatase I: WS86_05590.
Step 7: D-Fructose 6-phosphate + D-Glyceraldehyde 3-phosphate <=> D-Erythrose 4-phosphate + D-Xylulose 5-phosphate (R01067, EC 2.2.1.1). Catalysed by transketolase: WS86_03470.
Step 8: D-Erythrose 4-phosphate + Glycerone phosphate => Sedoheptulose 1,7-bisphosphate. Sedoheptulose 1,7-bisphosphate <=> Glycerone phosphate + D-Erythrose 4-phosphate (R01829, EC 4.1.2.13). Catalysed by fructose-bisphosphate aldolase, class II: WS86_14985.
Step 9: From the product of step 7: D-Erythrose 4-phosphate + D-Fructose 6-phosphate => Sedoheptulose 7-phosphate + D-Glyceraldehyde 3-phosphate. Sedoheptulose 7-phosphate + D-Glyceraldehyde 3-phosphate <=> D-Erythrose 4-phosphate + D-Fructose 6-phosphate (R08575, EC 2.2.1.2). Catalysed by transaldolase: WS86_13280.
Step 10: From the product of step 8: Sedoheptulose 1,7-bisphosphate => Sedoheptulose 7-phosphate. Reaction R01845. No gene is listed for this step.
Step 11: Sedoheptulose 7-phosphate + D-Glyceraldehyde 3-phosphate <=> D-Ribose 5-phosphate + D-Xylulose 5-phosphate (R01641, EC 2.2.1.1). Catalysed by transketolase: WS86_03470.
Step 12: D-Ribose 5-phosphate <=> D-Ribulose 5-phosphate (R01056, EC 5.3.1.6). Catalysed by ribose 5-phosphate isomerase A: WS86_10355; ribose 5-phosphate isomerase B: WS86_20070.
Step 13: From the product of step 11: D-Xylulose 5-phosphate => D-Ribulose 5-phosphate. D-Ribulose 5-phosphate <=> D-Xylulose 5-phosphate (R01529, EC 5.1.3.1). Catalysed by ribulose-phosphate 3-epimerase: WS86_02960.
Step 14: D-Ribulose 5-phosphate => D-Ribulose 1,5-bisphosphate. Reaction R01523. No gene is listed for this step.

[Further reactions]
  (S)-Malate <=> Pyruvate + CO2. (S)-Malate + NADP+ <=> Pyruvate + CO2 + NADPH + H+ (R00216, EC 1.1.1.40). Catalysed by malate dehydrogenase (oxaloacetate-decarboxylating)(NADP+): WS86_01885, WS86_03440.

[Modules complete in this genome]
  CAM (Crassulacean acid metabolism), dark (M00168)
